One subsystem of Chlorella Ohadii GEM (fayazsoleymani/c_ohadii_GEM), a genome-scale metabolic model of Chlorella ohadii: 10 reactions and 7 genes.

1. arginyl-tRNA--protein transferase, EC 2.3.2.8
   Charged-ARG-tRNAs + Proteins-With-N-Terminal-Asp => ARG-tRNAs + L-arginyl-L-aspartyl-Peptides + H+  (cytoplasm)
   Genes: KAI7844474.1

2. arginyl-tRNA--protein transferase, EC 2.3.2.8
   Charged-ARG-tRNAs + N-terminal-L-cysteine-sulfonate => ARG-tRNAs + L-arginyl-3-sulfo-L-alaninyl-Peptides + H+  (cytoplasm)
   Genes: KAI7844474.1

3. methionine aminopeptidase, EC 3.4.11.18
   L-methionyl-L-cysteinyl-Protein + H2O => N-terminal-L-cysteine + L-methionine  (cytoplasm)
   Genes: KAI7837907.1 or KAI7839261.1 or KAI7844286.1

4. N-terminal methionine Nalpha-acetyltransferase, EC 2.3.1.254
   acetyl-CoA + L-methionyl-L-asparaginyl-Protein => CoA + N-Ac-L-methionyl-L-asparaginyl-Protein + H+  (cytoplasm)
   Genes: KAI7837691.1

5. Nalpha-acetyl-L-methionine-peptidase, EC 3.4.19.1
   N-Ac-L-methionyl-L-asparaginyl-Protein + H2O => N-acetyl-L-methionine + N-terminal-asparagine  (cytoplasm)
   Genes: KAI7837068.1

6. arginyl-tRNA--protein transferase, EC 2.3.2.8
   Charged-ARG-tRNAs + N-terminal-L-cysteine-sulfinate => ARG-tRNAs + L-arginyl-3-sulfino-L-alaninyl-Peptides + H+  (cytoplasm)
   Genes: KAI7844474.1

7. N-terminal methionine Nalpha-acetyltransferase, EC 2.3.1.254
   acetyl-CoA + L-methionyl-L-glutaminyl-Protein => CoA + N-Ac-L-methionyl-L-glutaminyl-Protein + H+  (cytoplasm)
   Genes: KAI7837691.1

8. Nalpha-acetyl-L-methionine-peptidase, EC 3.4.19.1
   N-Ac-L-methionyl-L-glutaminyl-Protein + H2O => N-acetyl-L-methionine + L-Glutaminyl-Peptides  (cytoplasm)
   Genes: KAI7837068.1

9. protein N-terminal glutamine amidohydrolase, EC 3.5.1.122
   L-Glutaminyl-Peptides + H2O => ammonium + L-Glutamyl-Peptides  (cytoplasm)
   Genes: KAI7844329.1

10. arginyl-tRNA--protein transferase, EC 2.3.2.8
   Charged-ARG-tRNAs + L-Glutamyl-Peptides => ARG-tRNAs + L-arginyl-L-Glutamyl-Peptides + H+  (cytoplasm)
   Genes: KAI7844474.1

Genes: KAI7844474.1, KAI7837907.1, KAI7839261.1, KAI7844286.1, KAI7837691.1, KAI7844329.1, KAI7837068.1

Subsystem: Arg/N-end rule pathway (eukaryotic)